Histidine biosynthesis in Litorilituus sediminis JCM 17549

Genome GCF_004295665.1 (Gammaproteobacteria); 10 of 11 orthologous groups present.

- PrsA, Phosphoribosylpyrophosphate synthetase (COG0462; EC 2.7.6.1): EMK97_RS03550 (WP_130599490.1, 294 aa), EMK97_RS18470 (WP_130604547.1, 316 aa)
- HisG, ATP phosphoribosyltransferase (COG0040; EC 2.4.2.17): EMK97_RS06075 (WP_145963105.1, 299 aa)
- HisI2, Phosphoribosyl-ATP pyrophosphohydrolase (COG0140; EC 3.6.1.31): EMK97_RS06110 (WP_130600390.1, 206 aa)
- HisI1, Phosphoribosyl-AMP cyclohydrolase (COG0139; EC 3.5.4.19): EMK97_RS06110 (WP_130600390.1, 206 aa)
- HisA, Phosphoribosylformimino-5-aminoimidazole carboxamide ribonucleotide (ProFAR) isomerase (COG0106; EC 5.3.1.16): EMK97_RS06100 (WP_130600386.1, 245 aa)
- HisF, Imidazole glycerol-phosphate, synthase subunit (COG0107; EC 4.3.2.10): EMK97_RS05560 (WP_130600181.1, 253 aa), EMK97_RS06105 (WP_130600388.1, 262 aa)
- HisH, Imidazole glycerol-phosphate synthase, glutamine amidotransferase subunit (COG0118; EC 4.3.2.10): EMK97_RS05555 (WP_130600179.1, 207 aa), EMK97_RS06095 (WP_130600384.1, 233 aa)
- HisB2, Imidazole glycerol-phosphate dehydratase (COG0131; EC 4.2.1.19): EMK97_RS06090 (WP_130600382.1, 361 aa)
- HisB1/GmhB, Histidinol phosphatase, HAD superfamily (COG0241; EC 3.1.3.15): EMK97_RS06090 (WP_130600382.1, 361 aa)
- HisD, Histidinol dehydrogenase (COG0141; EC 1.1.1.23): EMK97_RS06080 (WP_130600378.1, 435 aa)
Not found in this genome: HIS2 (COG1387)
